Organism: Selaginella moellendorffii
Source: MapMan bin assignment (PLAZA 5.0)

QE/qZ-type (9):
SMO297G0014, SMO146G0179, SMO270G0143, SMO337G0037, SMO266G0012, SMO334G0031, SMO270G0104, SMO297G0027, SMO134G0128

QH-type antenna (4):
SMO358G0750, SMO147G0254, SMO347G0004, SMO118G0186

MapMan bin: Photosynthesis > photophosphorylation > photosystem II > photosynthetic acclimation > non-photochemical quenching (NPQ)
Identifier: 1.1.1.5.3
Parent bin: Photosynthesis > photophosphorylation > photosystem II > photosynthetic acclimation
Child terms with annotated genes: Photosynthesis > photophosphorylation > photosystem II > photosynthetic acclimation > non-photochemical quenching (NPQ) > qE/qZ-type quenching (9); Photosynthesis > photophosphorylation > photosystem II > photosynthetic acclimation > non-photochemical quenching (NPQ) > qH-type antenna quenching (4)
